Protein lipoylation via exogenous pathway in Paenibacillus durus

Class: Protein modification. Proteins placed by automatic annotation (unreviewed entries).

Sub-pathway: protein N(6)-(lipoyl)lysine from lipoate
Step 1 of 2: lipoate--protein ligase (EC 6.3.1.20). Genes: PDUR_07525 (A0A089HM56)
  L-lysyl-[lipoyl-carrier protein] + (R)-lipoate + ATP = N(6)-[(R)-lipoyl]-L-lysyl-[lipoyl-carrier protein] + AMP + diphosphate + H(+) [RHEA:49288]
